Butanoate metabolism in Burkholderia multivorans ATCC 17616

Class: Lipid metabolism. Proteins placed by automatic annotation (unreviewed entries).

Member: hydroxybutyrate-dimer hydrolase (EC 3.1.1.22). Genes: BMULJ_00694 (A0A0H3KH69)
  (3R)-hydroxybutanoate dimer + H2O = 2 (R)-3-hydroxybutanoate + H(+) [RHEA:10172]
